# Pinene, camphor and geraniol degradation - Pontibacter actiniarum
KEGG pathway pact00907
Organism: Pontibacter actiniarum (Prokaryotes > Bacteria > Bacteroidota > Pontibacter)
Genes are placed on KEGG's reference pathway by orthology. The organism may not use every step.
Only part of this genome's gene assignments is listed here.
Class: Metabolism > Metabolism of terpenoids and polyketides

Reactions
3-Hydroxy-3-(4-methylpent-3-en-1-yl)glutaryl-CoA => 7-Methyl-3-oxo-6-octenoyl-CoA. 3-Hydroxy-3-(4-methylpent-3-en-1-yl)glutaryl-CoA <=> 7-Methyl-3-oxo-6-octenoyl-CoA + Acetate (R08090, EC 4.1.3.4). Catalysed by hydroxymethylglutaryl-CoA lyase: CA264_09230.
7-Methyl-3-oxo-6-octenoyl-CoA => 5-Methylhex-4-enoyl-CoA. 7-Methyl-3-oxo-6-octenoyl-CoA + CoA <=> 5-Methylhex-4-enoyl-CoA + Acetyl-CoA (R08091, EC 2.3.1.16). Catalysed by acetyl-CoA acyltransferase: CA264_15045.
(2E)-5-Methylhexa-2,4-dienoyl-CoA => 3-Hydroxy-5-methylhex-4-enoyl-CoA. (2E)-5-Methylhexa-2,4-dienoyl-CoA + H2O <=> 3-Hydroxy-5-methylhex-4-enoyl-CoA (R08093, EC 4.2.1.17). Catalysed by enoyl-CoA hydratase: CA264_00410.
5-Methyl-3-oxo-4-hexenoyl-CoA => 3-Methylcrotonyl-CoA. 5-Methyl-3-oxo-4-hexenoyl-CoA + CoA <=> 3-Methylcrotonyl-CoA + Acetyl-CoA (R08095, EC 2.3.1.16). Catalysed by acetyl-CoA acyltransferase: CA264_15045.
cis-2-Methyl-5-isopropylhexa-2,5-dienoyl-CoA => 3-Hydroxy-2,6-dimethyl-5-methylene-heptanoyl-CoA. cis-2-Methyl-5-isopropylhexa-2,5-dienoyl-CoA + H2O <=> 3-Hydroxy-2,6-dimethyl-5-methylene-heptanoyl-CoA (R06411, EC 4.2.1.17). Catalysed by enoyl-CoA hydratase: CA264_00410.
trans-2-Methyl-5-isopropylhexa-2,5-dienoyl-CoA => 3-Hydroxy-2,6-dimethyl-5-methylene-heptanoyl-CoA. trans-2-Methyl-5-isopropylhexa-2,5-dienoyl-CoA + H2O <=> 3-Hydroxy-2,6-dimethyl-5-methylene-heptanoyl-CoA (R06412, EC 4.2.1.17). Catalysed by enoyl-CoA hydratase: CA264_00410.
